One subsystem of EMBL GEMs Microbulbifer yueqingensis CGMCC 1 10658, a genome-scale metabolic model of Microbulbifer yueqingensis CGMCC 1 10658: 125 reactions and 118 genes.
The model file names no subsystems; reactions are grouped by the subsystem or pathway that their identifiers have in BiGG, VMH, KEGG or MetaCyc, so a group may be only a fragment of its pathway.

reaction | equation | compartment | EC | gene rule | PMID
4-amino-4-deoxychorismate synthase | Chorismate + L-Glutamine → 4-amino-4-deoxychorismate + L-Glutamate | cytosol | 2.6.1.85 | WP_091511858.1 and WP_091515213.1 | -
4-aminobenzoate synthase | 4-amino-4-deoxychorismate → 4-Aminobenzoate + H+ + Pyruvate | cytosol | 4.1.3.38 | WP_091511786.1 or WP_091513304.1 | -
Dihydropteroate synthase | 4-Aminobenzoate + 6-hydroxymethyl-dihydropterin pyrophosphate → Dihydropteroate + Diphosphate | cytosol | 2.5.1.15 | WP_091511018.1 | -
Dihydrofolate synthase | ATP + Dihydropteroate + L-Glutamate → ADP + 7,8-Dihydrofolate + H+ + Phosphate | cytosol | 6.3.2.17 | WP_091507242.1 | -
Dihydrofolate reductase | 7,8-Dihydrofolate + H+ + NADPH ⇌ NADP+ + 5,6,7,8-Tetrahydrofolate | cytosol | 1.5.1.3 | WP_091510739.1 | -
1-deoxy-D-xylulose 5-phosphate synthase | Glyceraldehyde 3-phosphate + H+ + Pyruvate → CO2 + 1-deoxy-D-xylulose 5-phosphate | cytosol | 2.2.1.7 | WP_091510275.1 | -
1-deoxy-D-xylulose reductoisomerase | 1-deoxy-D-xylulose 5-phosphate + H+ + NADPH → 2-C-methyl-D-erythritol 4-phosphate + NADP+ | cytosol | 1.1.1.267 | WP_091506923.1 | -
2-C-methyl-D-erythritol 4-phosphate cytidylyltransferase | 2-C-methyl-D-erythritol 4-phosphate + CTP + H+ → 4-(cytidine 5'-diphospho)-2-C-methyl-D-erythritol + Diphosphate | cytosol | 2.7.7.60 | WP_091516235.1 | -
4-(cytidine 5'-diphospho)-2-C-methyl-D-erythritol kinase | 4-(cytidine 5'-diphospho)-2-C-methyl-D-erythritol + ATP → 2-phospho-4-(cytidine 5'-diphospho)-2-C-methyl-D-erythritol + ADP + H+ | cytosol | 2.7.1.148 | WP_091509282.1 | -
2-C-methyl-D-erythritol 2,4-cyclodiphosphate synthase | 2-phospho-4-(cytidine 5'-diphospho)-2-C-methyl-D-erythritol → 2-C-methyl-D-erythritol 2,4-cyclodiphosphate + CMP | cytosol | 4.6.1.12 | WP_091516238.1 | -
Pyridoxine 5'-phosphate synthase | 1-deoxy-D-xylulose 5-phosphate + NAD+ + O-Phospho-4-hydroxy-L-threonine → CO2 + H+ + 2 H2O + NADH + Pyridoxine 5'-phosphate + Phosphate | cytosol | - | WP_091507007.1 and WP_091514543.1 | -
Pyridoxine 5'-phosphate oxidase | O2 + Pyridoxine 5'-phosphate → Hydrogen peroxide + Pyridoxal 5'-phosphate | cytosol | 1.4.3.5 | WP_091507050.1 or WP_091515076.1 | -
D-alanine transaminase | D-Alanine + Pyridoxal 5'-phosphate → Pyridoxamine 5'-phosphate + Pyruvate | cytosol | - | WP_091510304.1 | -
Pyridoxamine 5'-phosphate oxidase | H2O + O2 + Pyridoxamine 5'-phosphate → Hydrogen peroxide + Ammonium + Pyridoxal 5'-phosphate | cytosol | 1.4.3.5 | WP_091507050.1 or WP_091515076.1 | -
Alanine transaminase | L-Alanine + Pyridoxal 5'-phosphate → Pyridoxamine 5'-phosphate + Pyruvate | cytosol | - | WP_091510304.1 | -
Thiazole phosphate synthesis | ATP + L-Cysteine + 1-deoxy-D-xylulose 5-phosphate + L-Tyrosine → 4-Methyl-5-(2-phosphoethyl)-thiazole + L-Alanine + AMP + CO2 + H+ + H2O + Diphosphate + 4-Hydroxy-benzyl alcohol | cytosol | - | WP_091506675.1 or WP_091510294.1 | -
Thiamine-phosphate diphosphorylase | 2-Methyl-4-amino-5-hydroxymethylpyrimidine diphosphate + 4-Methyl-5-(2-phosphoethyl)-thiazole + H+ → Diphosphate + Thiamin monophosphate | cytosol | 2.5.1.3 | WP_091506671.1 | -
Thiamine-phosphate kinase | ATP + Thiamin monophosphate → ADP + Thiamine diphosphate | cytosol | 2.7.4.16 | WP_091510294.1 or WP_091513437.1 | -
Gamma-glutamylcysteine synthetase | ATP + L-Cysteine + L-Glutamate → ADP + Gamma-L-Glutamyl-L-cysteine + H+ + Phosphate | cytosol | 6.3.2.2 | WP_091513657.1 | -
Glutathione synthetase | ATP + Gamma-L-Glutamyl-L-cysteine + Glycine → ADP + Reduced glutathione + H+ + Phosphate | cytosol | 6.3.2.3 | WP_091515148.1 | -
Formaldehyde glutathione ligase (spontaneous) | Formaldehyde + Reduced glutathione ⇌ Hydroxymethylglutathione | cytosol | 4.4.1.22 | none (spontaneous) | -
Formaldehyde dehydrogenase | Hydroxymethylglutathione + NAD+ ⇌ S-Formylglutathione + H+ + NADH | cytosol | 1.1.1, 1.1.1.284 | WP_091510159.1 | -
S-Formylglutathione hydralase | S-Formylglutathione + H2O → Formate + Reduced glutathione + H+ | cytosol | 3.1.2.12 | WP_091510156.1 | -
Glutathione oxidoreductase | Oxidized glutathione + H+ + NADPH ⇌ 2 Reduced glutathione + NADP+ | cytosol | 1.8.1.7 | WP_091512859.1 | -
Glutamyl-tRNA synthetase | ATP + L-Glutamate + TRNA (Glu) → AMP + L-Glutamyl-tRNA(Glu) + Diphosphate | cytosol | 6.1.1.24 | WP_091507978.1 or WP_091509650.1 | -
Glutamyl-tRNA reductase | L-Glutamyl-tRNA(Glu) + H+ + NADPH → L-Glutamate 1-semialdehyde + NADP+ + TRNA (Glu) | cytosol | 1.2.1.70 | WP_091509274.1 | -
Glutamate-1-semialdehyde aminotransferase | L-Glutamate 1-semialdehyde ⇌ 5-Amino-4-oxopentanoate | cytosol | 5.4.3.8 | WP_091514437.1 | -
Porphobilinogen synthase | 2 5-Amino-4-oxopentanoate → H+ + 2 H2O + Porphobilinogen | cytosol | 4.2.1.24 | WP_091514443.1 | -
Hydroxymethylbilane synthase | H2O + 4 Porphobilinogen → Hydroxymethylbilane + 4 Ammonium | cytosol | 4.3.1.8 | WP_091515163.1 | -
Uroporphyrinogen-III synthase | Hydroxymethylbilane → H2O + Uroporphyrinogen III | cytosol | 4.2.1.75 | WP_091515166.1 | -
Uroporphyrinogen methyltransferase | 2 S-Adenosyl-L-methionine + Uroporphyrinogen III → 2 S-Adenosyl-L-homocysteine + Dihydrosirohydrochlorin + H+ | cytosol | 2.1.1.107 | WP_091511952.1 or WP_091515170.1 | -
Sirohydrochlorin dehydrogenase (NAD) | Dihydrosirohydrochlorin + NAD+ → H+ + NADH + Sirohydrochlorin | cytosol | 1.3.1.76 | WP_091511952.1 | -
Sirohydrochlorin ferrochelatase | Fe2+ + Sirohydrochlorin → 3 H+ + Siroheme | cytosol | 4.99.1.4 | WP_091511952.1 | -
Uroporphyrinogen decarboxylase (uroporphyrinogen III) | 4 H+ + Uroporphyrinogen III → 4 CO2 + Coproporphyrinogen III | cytosol | 4.1.1.37 | WP_091515281.1 | -
Coproporphyrinogen oxidase (O2 required) | Coproporphyrinogen III + 2 H+ + O2 → 2 CO2 + 2 H2O + Protoporphyrinogen IX | cytosol | 1.3.3.3 | WP_091514114.1 | -
Protoporphyrinogen oxidase (aerobic) | 1.5 O2 + Protoporphyrinogen IX → 3 H2O + Protoporphyrin | cytosol | 1.3.3.4 | WP_091509267.1 or WP_091514431.1 | -
Ferrochelatase | Fe2+ + Protoporphyrin → 2 H+ + Protoheme | cytosol | 4.99.1.1 | WP_091506722.1 | -
Heme O synthase | Farnesyl diphosphate + H2O + Protoheme → Heme O + Diphosphate | cytosol | 2.5.1.- | WP_091514170.1 | -
Oxygen Independent coproporphyrinogen-III oxidase | 2 S-Adenosyl-L-methionine + Coproporphyrinogen III → 2 CO2 + 2 5'-Deoxyadenosine + 2 L-Methionine + Protoporphyrinogen IX | cytosol | 1.3.99.22 | WP_091510315.1 or WP_091516469.1 | -
5'-deoxyadenosine nuclosidase | 5'-Deoxyadenosine + H2O → 5'-deoxyribose + Adenine | cytosol | - | - | -
O-Phospho-4-hydroxy-L-threonine:2-oxoglutarate aminotransferase | L-Glutamate + 2-Oxo-3-hydroxy-4-phosphobutanoate ⇌ 2-Oxoglutarate + O-Phospho-4-hydroxy-L-threonine | cytosol | 2.6.1.52 | WP_091506390.1 | -
4-Hydroxy-L-threonine synthase | H2O + O-Phospho-4-hydroxy-L-threonine → 4-Hydroxy-L-threonine + Phosphate | cytosol | 4.2.3.1 | WP_091506857.1 | -
4-Hydroxy-L-threonine kinase | 4-Hydroxy-L-threonine + ATP → ADP + H+ + O-Phospho-4-hydroxy-L-threonine | cytosol | 2.7.1 | - | -
S-adenosylmethione:2-demthylmenaquinole methyltransferase (menaquinone 8) | 2-Demethylmenaquinol 8 + S-Adenosyl-L-methionine → S-Adenosyl-L-homocysteine + H+ + Menaquinol 8 | cytosol | 2.1.1.163 | WP_091514329.1 | -
4-amino-2-methyl-5-phosphomethylpyrimidine synthetase | 5-amino-1-(5-phospho-D-ribosyl)imidazole + H2O → 4-Amino-2-methyl-5-phosphomethylpyrimidine + 2 Formate + 4 H+ | cytosol | - | WP_091506686.1 | -
Phosphomethylpyrimidine kinase | 4-Amino-2-methyl-5-phosphomethylpyrimidine + ATP → 2-Methyl-4-amino-5-hydroxymethylpyrimidine diphosphate + ADP | cytosol | 2.7.4.7 | WP_091514433.1 | -
4-amino-2-methyl-5-phosphomethylpyrimidine synthetase | 5-amino-1-(5-phospho-D-ribosyl)imidazole + H2O + NAD+ → 4-Amino-2-methyl-5-phosphomethylpyrimidine + 2 Formate + 3 H+ + NADH | cytosol | - | WP_091506686.1 | -
5-amino-6-(5-phosphoribosylamino)uracil reductase | 5-Amino-6-(5'-phosphoribosylamino)uracil + H+ + NADPH → 5-Amino-6-(5'-phosphoribitylamino)uracil + NADP+ | cytosol | 1.1.1.193 | WP_091510301.1 | -
Pyrimidine phosphatase | 5-Amino-6-(5'-phosphoribitylamino)uracil + H2O → 4-(1-D-Ribitylamino)-5-aminouracil + Phosphate | cytosol | 3.1.3.- | WP_091510462.1 | -
Riboflavin synthase | 4-(1-D-Ribitylamino)-5-aminouracil + 3,4-dihydroxy-2-butanone 4-phosphate → 6,7-Dimethyl-8-(1-D-ribityl)lumazine + 2 H2O + Phosphate | cytosol | 2.5.1.78 | WP_091510296.1 | -
Riboflavin synthase | 2 6,7-Dimethyl-8-(1-D-ribityl)lumazine → 4-(1-D-Ribitylamino)-5-aminouracil + Riboflavin | cytosol | 2.5.1.9 | WP_091510300.1 | -
Riboflavin kinase | ATP + Riboflavin → ADP + FMN + H+ | cytosol | 2.7.1.26 | WP_091514915.1 or WP_091517028.1 | -
FMN adenylyltransferase | ATP + FMN + H+ → FAD + Diphosphate | cytosol | 2.7.7.2 | WP_091517028.1 | -
FMN reductase | FMN + H+ + NADH → Reduced FMN + NAD+ | cytosol | 1.5.1.42 | WP_091511239.1 | -
Aspartate 1-decarboxylase | L-Aspartate + H+ → Beta-Alanine + CO2 | cytosol | 4.1.1.15 | WP_091514949.1 | -
Pantothenate synthase | Beta-Alanine + ATP + (R)-Pantoate → AMP + H+ + (R)-Pantothenate + Diphosphate | cytosol | 6.3.2.1 | WP_091515262.1 | -
Pantothenate kinase | ATP + (R)-Pantothenate → D-4'-Phosphopantothenate + ADP + H+ | cytosol | 2.7.1.33 | WP_091517139.1 | -
Phosphopantothenate-cysteine ligase | D-4'-Phosphopantothenate + CTP + L-Cysteine → N-((R)-4-Phosphopantothenoyl)-L-cysteine + CMP + H+ + Diphosphate | cytosol | 6.3.2.5 | WP_091513724.1 | -
Phosphopantothenoylcysteine decarboxylase | N-((R)-4-Phosphopantothenoyl)-L-cysteine + H+ → CO2 + Pantetheine 4'-phosphate | cytosol | 4.1.1.36 | WP_091513724.1 | -
Pantetheine-phosphate adenylyltransferase | ATP + H+ + Pantetheine 4'-phosphate → Dephospho-CoA + Diphosphate | cytosol | 2.7.7.3 | WP_091513704.1 | -
Dephospho-CoA kinase | ATP + Dephospho-CoA → ADP + CoA + H+ | cytosol | 2.7.1.24 | WP_091507652.1 | -
L-aspartate oxidase | L-Aspartate + O2 → H+ + Hydrogen peroxide + Iminoaspartate | cytosol | 1.4.3.16 | WP_091506790.1 | -
Quinolinate synthase | Dihydroxyacetone phosphate + Iminoaspartate → 2 H2O + Phosphate + Quinolinate | cytosol | 2.5.1.72 | WP_091508809.1 | -
Nicotinate-nucleotide diphosphorylase (carboxylating) | 2 H+ + 5-Phospho-alpha-D-ribose 1-diphosphate + Quinolinate → CO2 + Nicotinate D-ribonucleotide + Diphosphate | cytosol | 2.4.2.19 | WP_091510872.1 | -
Biotin synthase (ala-L producing) | L-Cysteine + Dethiobiotin → L-Alanine + Biotin + 2 H+ | cytosol | - | WP_091514762.1 | -
Biotin synthase | Dethiobiotin + 2 Sulfur ⇌ Biotin + Hydrogen sulfide | cytosol | 2.8.1.6 | - | -
Biotin synthase | S-Adenosyl-L-methionine + Dethiobiotin + Sulfur → Biotin + 5'-Deoxyadenosine + H+ + L-Methionine | cytosol | 2.8.1.6 | WP_091514762.1 | -
Cobinamide adenyltransferase | ATP + Cobinamide + H+ ⇌ Adenosyl cobinamide + Inorganic triphosphate | cytosol | 2.5.1.17 | WP_091510361.1 | -
Cob(I)alamin adenosyltransferase | ATP + Cob(I)alamin + H+ ⇌ Adenosylcobalamin + Inorganic triphosphate | cytosol | 2.5.1.17 | WP_091510361.1 | -
Cobinamide adenyltransferase | ATP + Cobinamide + H2O → Adenosyl cobinamide + Phosphate + Diphosphate | cytosol | - | WP_091510361.1 | -
Cob(I)alamin adenosyltransferase | ATP + Cob(I)alamin + H2O → Adenosylcobalamin + Phosphate + Diphosphate | cytosol | 2.5.1.17 | WP_091510361.1 | -
Chorismate pyruvate lyase | Chorismate → 4-Hydroxybenzoate + Pyruvate | cytosol | 4.1.3.40 | WP_091513806.1 | -
Hydroxybenzoate octaprenyltransferase | 4-Hydroxybenzoate + All-trans-Octaprenyl diphosphate → 3-Octaprenyl-4-hydroxybenzoate + Diphosphate | cytosol | 2.5.1.39 | WP_091513809.1 | -
Octaprenyl-hydroxybenzoate decarboxylase | 3-Octaprenyl-4-hydroxybenzoate + H+ → 2-Octaprenylphenol + CO2 | cytosol | 4.1.1.98 | WP_091516456.1 | -
2-Octaprenylphenol hydroxylase | 2-Octaprenylphenol + 0.5 O2 → 2-Octaprenyl-6-hydroxyphenol | cytosol | - | WP_091514326.1 | -
Cyclic pyranopterin monophosphate synthase | GTP + H2O → Cyclic pyranopterin monophosphate + Diphosphate | cytosol | 4.1.99.18 | WP_091509725.1 and WP_091509732.1 | -
Molybdopterin synthase | Cyclic pyranopterin monophosphate + Cu2+ + 2 MoaD Protein with thiocarboxylate → 5 H+ + 2 MoaD Protein with carboxylate + Molybdopterin | cytosol | - | WP_091509716.1 and WP_091509720.1 | -
Molybdopterin synthase sulfurylase | ATP + H+ + MoaD Protein with carboxylate → MoaD Protein with bound AMP + Diphosphate | cytosol | - | WP_091512895.1 | -
MoaD sulfuration (nadh, assumed) | IscS with bound sulfur + MoaD Protein with bound AMP + NADH → AMP + IscS sulfur acceptor protein + MoaD Protein with thiocarboxylate + NAD+ | cytosol | - | WP_091509140.1 and WP_091509720.1 | -
ISC Cysteine desulfuration | L-Cysteine + IscS sulfur acceptor protein → L-Alanine + IscS with bound sulfur | cytosol | - | WP_091509140.1 | -
ISC [2Fe-2S] regeneration | [2Fe-1S] desulfurated iron-sulfur cluster + IscS with bound sulfur + IscU scaffold protein → 4 H+ + IscS sulfur acceptor protein + IscU with bound [2Fe-2S] cluster | cytosol | - | WP_091509136.1 and WP_091509140.1 | -
ISC [2Fe-2S] Synthesis II | FADH2 + 2 Fe2+ + 2 IscS with bound sulfur + IscU with bound [2Fe-2S] cluster → FAD + 6 H+ + 2 IscS sulfur acceptor protein + IscU with two bound [2Fe-2S] clusters | cytosol | - | WP_091509136.1 and WP_091509140.1 and WP_091516509.1 | -
ISC [4Fe-4S] Reduction | FADH2 + 2 H+ + IscU with two bound [2Fe-2S] clusters → FAD + IscU with bound [4Fe-4S] cluster | cytosol | - | WP_091509136.1 | -
ISC [4Fe-4S] Transfer | 4 H+ + IscU with bound [4Fe-4S] cluster → [4Fe-4S] iron-sulfur cluster + IscU scaffold protein | cytosol | - | WP_091509133.1 and WP_091509136.1 | -
Iron-sulfur cluster damage (peroxide, spontaneous) | 2 [4Fe-4S] iron-sulfur cluster + 2 H+ + Hydrogen peroxide → 2 [3Fe-4S] damaged iron-sulfur cluster + 2 Fe3+ + 2 H2O | cytosol | - | none (spontaneous) | -
Iron-sulfur cluster repair | [3Fe-4S] damaged iron-sulfur cluster + Fe2+ → [4Fe-4S] iron-sulfur cluster | cytosol | - | WP_091507097.1 | -
Lipoate synthase | [4Fe-4S] iron-sulfur cluster + 2 S-Adenosyl-L-methionine + H+ + NAD+ + Octanoate (protein bound) → [2Fe-2S] iron-sulfur cluster + 2 5'-Deoxyadenosine + 2 Fe2+ + Lipoate (protein bound) + 2 L-Methionine + NADH | cytosol | - | WP_091509520.1 | -
Biotin synthase | [2Fe-2S] iron-sulfur cluster + S-Adenosyl-L-methionine + Dethiobiotin → [2Fe-1S] desulfurated iron-sulfur cluster + Biotin + 5'-Deoxyadenosine + H+ + L-Methionine | cytosol | - | WP_091514762.1 | -
ISC [2Fe-2S] Transfer | 4 H+ + IscU with bound [2Fe-2S] cluster → [2Fe-2S] iron-sulfur cluster + IscU scaffold protein | cytosol | - | WP_091509133.1 and WP_091509136.1 | -
Molybdopterin adenylyltransferase | ATP + H+ + Molybdopterin → Adenylated molybdopterin + Diphosphate | cytosol | 2.7.7.75 | WP_091509728.1 | -
Bis-molybdenum cofactor synthase | Molybdenum cofactor + Adenylated molybdopterin → AMP + Bis-molybdenum cofactor + Cu2+ | cytosol | - | WP_091509819.1 | -
Bis-molybdopterin guanine dinucleotide synthase (single GDP) | Bis-molybdenum cofactor + GTP + H+ → Bis-molybdopterin mono-guanine dinucleotide + Diphosphate | cytosol | - | WP_091510998.1 | -
Bis-molybdopterin guanine dinucleotide synthase | Bis-molybdopterin mono-guanine dinucleotide + GTP + H+ → Bis-molybdopterin guanine dinucleotide + Diphosphate | cytosol | - | WP_091510998.1 | -
Molybdenum cofactor synthase | 2 H+ + Molybdate + Adenylated molybdopterin → AMP + Cu2+ + H2O + Molybdenum cofactor | cytosol | - | WP_091509819.1 | -
3,4-Dihydroxy-2-butanone-4-phosphate synthase | D-Ribulose 5-phosphate → 3,4-dihydroxy-2-butanone 4-phosphate + Formate + H+ | cytosol | 4.1.99.12 | WP_091510298.1 | -
1-hydroxy-2-methyl-2-(E)-butenyl 4-diphosphate reductase (dmpp) | H+ + 1-hydroxy-2-methyl-2-(E)-butenyl 4-diphosphate + NADH → Dimethylallyl diphosphate + H2O + NAD+ | cytosol | 1.17.1.2 | WP_091506379.1 | -
Dimethylallyltranstransferase | Dimethylallyl diphosphate + Isopentenyl diphosphate → Geranyl diphosphate + Diphosphate | cytosol | 2.5.1.1 | WP_091510271.1 | -
Geranyltranstransferase | Geranyl diphosphate + Isopentenyl diphosphate → Farnesyl diphosphate + Diphosphate | cytosol | 2.5.1.10 | WP_091510271.1 | -
Octaprenyl pyrophosphate synthase | Farnesyl diphosphate + 5 Isopentenyl diphosphate → All-trans-Octaprenyl diphosphate + 5 Diphosphate | cytosol | 2.5.1.90 | WP_091516990.1 | -
1,4-dihydroxy-2-naphthoate octaprenyltransferase | 1,4-Dihydroxy-2-naphthoate + All-trans-Octaprenyl diphosphate → 2-Demethylmenaquinone 8 + CO2 + H+ + Diphosphate | cytosol | - | - | -
S-adenosylmethione:2-demethylmenaquinone methyltransferase | 2-Demethylmenaquinone 8 + S-Adenosyl-L-methionine → S-Adenosyl-L-homocysteine + H+ + Menaquinone 8 | cytosol | - | WP_091511871.1 or WP_091514329.1 | -
Undecaprenyl diphosphate synthase | Farnesyl diphosphate + 8 Isopentenyl diphosphate → 8 Diphosphate + Undecaprenyl diphosphate | cytosol | 2.5.1, 2.5.1.31, 2.5.1. | WP_091506928.1 | -
Erythrose 4-phosphate dehydrogenase | D-Erythrose 4-phosphate + H2O + NAD+ ⇌ 4-Phospho-D-erythronate + 2 H+ + NADH | cytosol | 1.2.1.72 | WP_091512157.1 or WP_091515688.1 | -
Erythronate 4-phosphate (4per) dehydrogenase | 4-Phospho-D-erythronate + NAD+ ⇌ H+ + NADH + 2-Oxo-3-hydroxy-4-phosphobutanoate | cytosol | 1.1.1.290 | WP_091513412.1 | -
GTP cyclohydrolase I | GTP + H2O → 2-Amino-4-hydroxy-6-(erythro-1,2,3-trihydroxypropyl)dihydropteridine triphosphate + Formate + H+ | cytosol | 3.5.4.16 | WP_091508709.1 | -
Dihydroneopterin triphosphate pyrophosphatase | 2-Amino-4-hydroxy-6-(erythro-1,2,3-trihydroxypropyl)dihydropteridine triphosphate + H2O → Dihydroneopterin monophosphate + H+ + Diphosphate | cytosol | 3.6.1.67 | WP_091507658.1 or WP_091508944.1 or WP_091511169.1 or WP_091513223.1 | -
Dihydroneopterin monophosphate dephosphorylase | Dihydroneopterin monophosphate + H2O → Dihydroneopterin + Phosphate | cytosol | 3.6.1.- | WP_091508944.1 or WP_091511169.1 or WP_091513223.1 or WP_091516155.1 | -
Dihydroneopterin aldolase reversible | Dihydroneopterin ⇌ 6-hydroxymethyl dihydropterin + Glycolaldehyde | cytosol | 4.1.2.25 | WP_091514616.1 | -
6-hydroxymethyl-dihydropterin pyrophosphokinase | 6-hydroxymethyl dihydropterin + ATP → 6-hydroxymethyl-dihydropterin pyrophosphate + AMP + H+ | cytosol | 2.7.6.3 | WP_091509664.1 or WP_091514612.1 | -
GTP diphosphokinase | ATP + GTP → AMP + Guanosine 3'-diphosphate 5'-triphosphate + H+ | cytosol | 2.7.6.5 | WP_091506735.1 | -
Guanosine-5'-triphosphate,3'-diphosphate diphosphatase | Guanosine 3'-diphosphate 5'-triphosphate + H2O → H+ + Phosphate + Guanosine 3',5'-bis(diphosphate) | cytosol | 3.6.1.40 | WP_091510471.1 | -
Guanosine-3',5'-bis(diphosphate) 3'-diphosphatase | H2O + Guanosine 3',5'-bis(diphosphate) → GDP + Diphosphate | cytosol | 3.1.7.2 | WP_091513780.1 | -
Hydroxymethylpyrimidine kinase (ATP) | 4-Amino-5-hydroxymethyl-2-methylpyrimidine + ATP → 4-Amino-2-methyl-5-phosphomethylpyrimidine + ADP + H+ | cytosol | 2.7.1.49 | WP_091507862.1 or WP_091514433.1 | -
1-hydroxy-2-methyl-2-(E)-butenyl 4-diphosphate reductase (ipdp) | H+ + 1-hydroxy-2-methyl-2-(E)-butenyl 4-diphosphate + NADH → H2O + Isopentenyl diphosphate + NAD+ | cytosol | 1.17.1.2 | WP_091506379.1 or WP_091517045.1 | -
Lipoyl(octanoyl) transferase | H+ + Octanoyl-ACP (n-C8:0ACP) → Acyl carrier protein + Octanoate (protein bound) | cytosol | - | WP_091509522.1 | -
3-methyl-2-oxobutanoate hydroxymethyltransferase | 3-Methyl-2-oxobutanoate + H2O + 5,10-Methylenetetrahydrofolate → 2-Dehydropantoate + 5,6,7,8-Tetrahydrofolate | cytosol | 2.1.2.11 | WP_091509671.1 | -
2-dehydropantoate 2-reductase | 2-Dehydropantoate + H+ + NADPH → NADP+ + (R)-Pantoate | cytosol | 1.1.1.169 | WP_091517092.1 | -
NAD diphosphatase | H2O + NAD+ → AMP + 2 H+ + NMN | cytosol | 3.6.1.9 | WP_091512780.1 or WP_091512963.1 | -
Nicotinamide-nucleotide adenylyltransferase | ATP + H+ + NMN → NAD+ + Diphosphate | cytosol | 2.7.7.18 | WP_091509551.1 | -
NAD kinase | ATP + NAD+ → ADP + H+ + NADP+ | cytosol | 2.7.1.23 | WP_091512554.1 | -
NAD nucleosidase | H2O + NAD+ → ADPribose + H+ + Nicotinamide | cytosol | 3.5.1.- | - | -
NAD synthase (nh3) | ATP + Deamino-NAD+ + Ammonium → AMP + H+ + NAD+ + Diphosphate | cytosol | 6.3.1.5 | WP_091517065.1 | -
Naphthoate synthase | O-Succinylbenzoyl-CoA → CoA + 1,4-Dihydroxy-2-naphthoate | cytosol | 4.1.3.36 | WP_091506575.1 | -
Ribosylnicotinamide kinase | ATP + N Ribosylnicotinamide C11H15N2O5 → ADP + H+ + NMN | cytosol | 2.7.1.22 | WP_091515671.1 | -
Thiamine kinase | ATP + Thiamin → ADP + H+ + Thiamin monophosphate | cytosol | 2.7.1.89 | WP_091513611.1 | -

Genes: WP_091506857.1, WP_091511786.1, WP_091513304.1, WP_091511858.1, WP_091515213.1, WP_091510304.1, WP_091514329.1, WP_091511871.1, WP_091506686.1, WP_091510301.1, WP_091514949.1, WP_091506790.1, WP_091509819.1, WP_091510998.1, WP_091514762.1, WP_091510361.1, WP_091509282.1, WP_091513806.1, WP_091509725.1, WP_091509732.1, WP_091514114.1, WP_091510315.1, WP_091516469.1, WP_091510298.1, WP_091510739.1, WP_091507242.1, WP_091514616.1, WP_091511018.1, WP_091510271.1, WP_091506379.1, WP_091508944.1, WP_091511169.1, WP_091513223.1, WP_091516155.1, WP_091507658.1, WP_091507652.1, WP_091517092.1, WP_091506923.1, WP_091510275.1, WP_091512157.1, WP_091515688.1, WP_091510159.1, WP_091506722.1, WP_091507097.1, WP_091517028.1, WP_091511239.1, WP_091514437.1, WP_091513657.1, WP_091509274.1, WP_091507978.1, WP_091509650.1, WP_091512859.1, WP_091515148.1, WP_091508709.1, WP_091510471.1, WP_091506735.1, WP_091513809.1, WP_091514170.1, WP_091515163.1, WP_091507862.1, WP_091514433.1, WP_091509664.1, WP_091514612.1, WP_091509136.1, WP_091509140.1, WP_091516509.1, WP_091509133.1, WP_091517045.1, WP_091509522.1, WP_091509520.1, WP_091516238.1, WP_091516235.1, WP_091509720.1, WP_091509671.1, WP_091509728.1, WP_091509716.1, WP_091512895.1, WP_091512780.1, WP_091512963.1, WP_091512554.1, WP_091517065.1, WP_091509551.1, WP_091510872.1, WP_091506575.1, WP_091516990.1, WP_091506390.1, WP_091516456.1, WP_091514326.1, WP_091515262.1, WP_091507050.1, WP_091515076.1, WP_091507007.1, WP_091514543.1, WP_091513412.1, WP_091510462.1, WP_091517139.1, WP_091514443.1, WP_091513724.1, WP_091513780.1, WP_091509267.1, WP_091514431.1, WP_091513704.1, WP_091508809.1, WP_091514915.1, WP_091510296.1, WP_091510300.1, WP_091515671.1, WP_091510156.1, WP_091511952.1, WP_091506675.1, WP_091510294.1, WP_091513611.1, WP_091513437.1, WP_091506671.1, WP_091506928.1, WP_091515170.1, WP_091515166.1, WP_091515281.1

Subsystem: Cofactor and Prosthetic Group Biosynthesis